Organism: Chara braunii
Source: MapMan bin assignment (PLAZA 5.0)

T3-class gamma-glutamyl transpeptidase (1):
CBR_g51005

MapMan bin: Protein homeostasis > proteolysis > threonine-type peptidase activities
Identifier: 19.4.4
Parent bin: Protein homeostasis > proteolysis
Child terms with annotated genes: Protein homeostasis > proteolysis > threonine-type peptidase activities > T3-class gamma-glutamyl transpeptidase (GGT) (1)
